EMBL GEMs Halarsenatibacter silvermanii SLAS 1: Citric Acid Cycle
Organism: Halarsenatibacter silvermanii SLAS 1
7 reactions and 7 genes.
The model file names no subsystems; reactions are grouped by the subsystem or pathway that their identifiers have in BiGG, VMH, KEGG or MetaCyc, so a group may be only a fragment of its pathway.

1. Aconitase, EC 4.2.1.3
   Citrate <-> Isocitrate  (cytosol)
   Genes: WP_089758337.1

2. Aconitase (half-reaction B, Isocitrate hydro-lyase), EC 4.2.1.3
   Cis-Aconitate + H2O <-> Isocitrate  (cytosol)
   Genes: WP_089758337.1

3. Aconitase (half-reaction A, Citrate hydro-lyase), EC 4.2.1.3
   Citrate <-> Cis-Aconitate + H2O  (cytosol)
   Genes: WP_089758337.1

4. Oxoglutarate dehydrogenase (dihydrolipoamide S-succinyltransferase), EC 2.3.1.61
   Coenzyme A + S Succinyldihydrolipoamide -> Succinyl-CoA + Dihydrolipoamide  (cytosol)

5. Succinyl-CoA synthetase (ADP-forming), EC 6.2.1.5
   ATP + Coenzyme A + Succinate <-> ADP + Phosphate + Succinyl-CoA  (cytosol)
   Genes: WP_089760964.1 and WP_089761041.1

6. Fumarase, EC 4.2.1.2
   Fumarate + H2O <-> L-Malate  (cytosol)
   Genes: WP_089762363.1 or (WP_089761447.1 and WP_089761449.1)

7. Malate dehydrogenase, EC 1.1.1.37
   L-Malate + Nicotinamide adenine dinucleotide <-> H+ + Nicotinamide adenine dinucleotide - reduced + Oxaloacetate  (cytosol)
   Genes: WP_089762030.1